Chorismate biosynthesis in Parabacteroides goldsteinii dnLKV18

Class: Metabolic intermediate biosynthesis. Proteins placed by automatic annotation (unreviewed entries).

Sub-pathway: chorismate from D-erythrose 4-phosphate and phosphoenolpyruvate
Step 3 of 7: 3-dehydroquinate dehydratase (EC 4.2.1.10). Genes: aroQ (C803_04091, S0GQE3)
  3-dehydroquinate = 3-dehydroshikimate + H2O [RHEA:21096]
Step 5 of 7: shikimate kinase (EC 2.7.1.71). Genes: aroK (C803_03489, S0GMK2)
  shikimate + ATP = 3-phosphoshikimate + ADP + H(+) [RHEA:13121]
Step 6 of 7: 3-phosphoshikimate 1-carboxyvinyltransferase (EC 2.5.1.19). Genes: aroA (C803_04043, S0GG99)
  3-phosphoshikimate + phosphoenolpyruvate = 5-O-(1-carboxyvinyl)-3-phosphoshikimate + phosphate [RHEA:21256]
Step 7 of 7: chorismate synthase (EC 4.2.3.5). Genes: aroC (C803_02673, S0GIF0)
  5-O-(1-carboxyvinyl)-3-phosphoshikimate = chorismate + phosphate [RHEA:21020]
